# DNA damage response > DNA damage sensing and signalling > DNA damage checkpoint activation > ATR-ATRIP DNA damage sensor complex > kinase co-activator component ATRIP

Organism: Malus domestica
Source: MapMan bin assignment (PLAZA 5.0)

Genes assigned to this bin (1):
- MD06G1024600

Identifier: 14.1.3.1.2
Parent bin: DNA damage response > DNA damage sensing and signalling > DNA damage checkpoint activation > ATR-ATRIP DNA damage sensor complex
